Photosynthesis > photophosphorylation > chlororespiration > NADH dehydrogenase-like (NDH) complex > assembly and maintenance > assembly factor (CRR3)
Oryza sativa ssp. indica, MapMan bin assignment (PLAZA 5.0)

Identifier: 1.1.8.1.6.4
Parent bin: Photosynthesis > photophosphorylation > chlororespiration > NADH dehydrogenase-like (NDH) complex > assembly and maintenance

Genes assigned to this bin (1):
- OsR498G0917046000.01
